Pathway: RNA polymerase - Roseovarius sp. AK1035
KEGG pathway rok03020
Organism: Roseovarius sp. AK1035 (Prokaryotes > Bacteria > Alphaproteobacteria > Roseovarius)
Derived from the reference map by orthology, which does not show that the pathway is active here.
Class: Genetic Information Processing > Transcription

Genes:
  RAK1035_2633: DNA-directed RNA polymerase beta subunit [K03043; EC 2.7.7.6]
  RAK1035_2634: DNA-directed RNA polymerase beta' subunit [K03046; EC 2.7.7.6]
  RAK1035_1221: DNA-directed RNA polymerase alpha subunit [K03040; EC 2.7.7.6]
  RAK1035_0287: DNA-directed RNA polymerase omega subunit [K03060; EC 2.7.7.6]
